Clusters of the STRING functional association network
Organism: Planococcus rifietoensis

Mixed, incl. Ribosomal small subunit biogenesis, and tRNA pseudouridine synthesis: rimP (Ribosome maturation factor RimP); nusA (Transcription elongation factor NusA); ALS73760.1 (RNA-binding protein); infB (Translation initiation factor IF-2); rbfA (Ribosome-binding factor A); truB (tRNA pseudouridine synthase B)
Mixed, incl. Putative inner membrane exporter, YdcZ, and Dipeptide transport: ALS73997.1 (Hypothetical protein); ALS73998.1 (Hypothetical protein); ALS74295.1 (Aminobenzoyl-glutamate transporter); ALS74754.1 (Hypothetical protein); ALS74755.1 (Hypothetical protein); ALS75047.1 (Oxidoreductase); ALS76206.1 (Hypothetical protein); ALS76302.1 (Hypothetical protein); ALS76324.1 (Hypothetical protein); ALS76325.1 (Crp/Fnr family transcriptional regulator); ALS76326.1 (Hypothetical protein); ALS76327.1 (Hypothetical protein); ALS76328.1 (Hypothetical protein)
Putative inner membrane exporter, YdcZ, and Cyclic nucleotide-binding domain: ALS76324.1 (Hypothetical protein); ALS76325.1 (Crp/Fnr family transcriptional regulator); ALS76326.1 (Hypothetical protein); ALS76327.1 (Hypothetical protein); ALS76328.1 (Hypothetical protein)
Mixed, incl. Dipeptide transport, and Enterobacterial common antigen metabolic process: ALS74295.1 (Aminobenzoyl-glutamate transporter); ALS74754.1 (Hypothetical protein); ALS74755.1 (Hypothetical protein); ALS75047.1 (Oxidoreductase); ALS76206.1 (Hypothetical protein); ALS76302.1 (Hypothetical protein)
Mixed, incl. Pseudouridine synthase, RsuA/RluB/E/F, and Regulation of cell division: ALS76016.1 (Hypothetical protein); ALS76017.1 (23S rRNA pseudouridine synthase F); ALS76018.1 (Catalyzes the oxidation of acetaldehyde, benzaldehyde, propionaldehyde); ALS76019.1 (Acetaldehyde dehydrogenase); ALS76020.1 (Hypothetical protein); ALS76021.1 (Cell filamentation protein Fic)
Mixed, incl. Flavin reductase like domain, and Acetyltransferase (GNAT) domain: ALS76529.1 (Hypothetical protein); ALS76530.1 (Hypothetical protein); ALS76531.1 (Hypothetical protein); ALS76532.1 (Hypothetical protein); ALS76533.1 (Hypothetical protein)
Mixed, incl. Copper transport protein C/D, and B3/4 domain: ALS76982.1 (Hypothetical protein); ALS74621.1 (tRNA methyltransferase); ALS74622.1 (Epoxyqueuosine reductase); ALS74623.1 (Hypothetical protein); ALS75027.1 (Hypothetical protein); ALS75028.1 (Acyltransferase); ALS75029.2 (Hypothetical protein); ALS75030.1 (Hypothetical protein); ALS75031.1 (Sodium:pantothenate symporter); ALS75032.1 (5,10-methylene tetrahydromethanopterin reductase); ALS76125.1 (Hypothetical protein)
Mixed, incl. Copper transport protein C/D, and Nitrilotriacetate monooxygenase component A/pristinamycin IIA synthase subunit A: ALS75027.1 (Hypothetical protein); ALS75028.1 (Acyltransferase); ALS75029.2 (Hypothetical protein); ALS75030.1 (Hypothetical protein); ALS75031.1 (Sodium:pantothenate symporter); ALS75032.1 (5,10-methylene tetrahydromethanopterin reductase)
Mixed, incl. B3/4 domain, and E-Z type HEAT repeats: ALS76982.1 (Hypothetical protein); ALS74621.1 (tRNA methyltransferase); ALS74622.1 (Epoxyqueuosine reductase); ALS74623.1 (Hypothetical protein); ALS76125.1 (Hypothetical protein)
Mixed, incl. AAA domain, and Acetamidase/Formamidase: ALS74844.1 (Acetamidase); ALS74845.1 (Hypothetical protein); ALS74847.1 (Hypothetical protein); ALS74848.1 (ATP-dependent helicase); ALS76836.1 (Hypothetical protein)
Mostly uncharacterized, incl. Na+-translocating membrane potential-generating system MpsC, and STAS domain superfamily: ALS73836.1 (Hypothetical protein); ALS73938.1 (Hypothetical protein); ALS73974.1 (Hypothetical protein); ALS76941.1 (Hypothetical protein); ALS73977.1 (YqcI/YcgG family protein); ALS74038.1 (Hypothetical protein); ALS74061.1 (Hypothetical protein); ALS74064.1 (Hypothetical protein); ALS74065.1 (Short-chain dehydrogenase); ALS74132.1 (Flagellar biosynthesis protein FlgM); ALS74569.1 (Hypothetical protein); ALS74801.1 (Derived by automated computational analysis using gene prediction meth); ALS74996.1 (Nucleotidyltransferase); ALS75109.1 (Hypothetical protein); ALS75137.1 (GCN5 family acetyltransferase); ALS75268.1 (Hypothetical protein); ALS75335.1 (Hypothetical protein); ALS75336.1 (Hypothetical protein); ALS75337.1 (GntR family transcriptional regulator); ALS75688.1 (Carboxypeptidase); ALS75762.1 (Hypothetical protein); ALS75773.1 (Bacillolysin); ALS75811.1 (Hypothetical protein); ALS75930.1 (Hypothetical protein); ALS76056.1 (Hypothetical protein); ALS76057.1 (Hypothetical protein); ALS76305.1 (Hypothetical protein); ALS76306.1 (O-antigen polymerase); ALS76307.1 (Hypothetical protein); ALS76308.1 (Murein biosynthesis protein MurJ); ALS76309.1 (Endonuclease); ALS76310.1 (Serine protease); ALS76311.1 (Hypothetical protein); ALS76312.1 (Hypothetical protein); ALS76376.1 (Hypothetical protein); ALS76388.1 (Acetyltransferase); ALS76391.1 (Hypothetical protein); ALS76392.1 (ArsR family transcriptional regulator); ALS76501.1 (Hypothetical protein); ALS76579.1 (Antibiotic biosynthesis monooxygenase); ALS76580.1 (Hypothetical protein); ALS76581.1 (Hypothetical protein); ALS76582.1 (Hypothetical protein)
Mostly uncharacterized, incl. Na+-translocating membrane potential-generating system MpsC, and Predicted membrane protein (DUF2243): ALS73836.1 (Hypothetical protein); ALS73974.1 (Hypothetical protein); ALS76941.1 (Hypothetical protein); ALS73977.1 (YqcI/YcgG family protein); ALS74038.1 (Hypothetical protein); ALS74061.1 (Hypothetical protein); ALS74064.1 (Hypothetical protein); ALS74065.1 (Short-chain dehydrogenase); ALS74569.1 (Hypothetical protein); ALS75109.1 (Hypothetical protein); ALS75268.1 (Hypothetical protein); ALS75688.1 (Carboxypeptidase); ALS75762.1 (Hypothetical protein); ALS75811.1 (Hypothetical protein); ALS75930.1 (Hypothetical protein); ALS76056.1 (Hypothetical protein); ALS76057.1 (Hypothetical protein); ALS76376.1 (Hypothetical protein); ALS76388.1 (Acetyltransferase); ALS76391.1 (Hypothetical protein); ALS76392.1 (ArsR family transcriptional regulator); ALS76501.1 (Hypothetical protein); ALS76579.1 (Antibiotic biosynthesis monooxygenase); ALS76580.1 (Hypothetical protein); ALS76581.1 (Hypothetical protein); ALS76582.1 (Hypothetical protein)
Mixed, incl. Na+-translocating membrane potential-generating system MpsC, and Predicted membrane protein (DUF2243): ALS73974.1 (Hypothetical protein); ALS76941.1 (Hypothetical protein); ALS74038.1 (Hypothetical protein); ALS74061.1 (Hypothetical protein); ALS74064.1 (Hypothetical protein); ALS74065.1 (Short-chain dehydrogenase); ALS75268.1 (Hypothetical protein); ALS75762.1 (Hypothetical protein); ALS75930.1 (Hypothetical protein); ALS76056.1 (Hypothetical protein); ALS76057.1 (Hypothetical protein); ALS76376.1 (Hypothetical protein); ALS76388.1 (Acetyltransferase); ALS76391.1 (Hypothetical protein); ALS76392.1 (ArsR family transcriptional regulator); ALS76501.1 (Hypothetical protein)
Mixed, incl. Predicted membrane protein (DUF2243), and Na+-translocating membrane potential-generating system MpsC: ALS73974.1 (Hypothetical protein); ALS76941.1 (Hypothetical protein); ALS74038.1 (Hypothetical protein); ALS74061.1 (Hypothetical protein); ALS75268.1 (Hypothetical protein); ALS75762.1 (Hypothetical protein); ALS75930.1 (Hypothetical protein); ALS76056.1 (Hypothetical protein); ALS76057.1 (Hypothetical protein); ALS76501.1 (Hypothetical protein)
Predicted membrane protein (DUF2243), and Na+-translocating membrane potential-generating system MpsC: ALS73974.1 (Hypothetical protein); ALS76941.1 (Hypothetical protein); ALS74038.1 (Hypothetical protein); ALS76056.1 (Hypothetical protein); ALS76057.1 (Hypothetical protein)
Mixed, incl. Na+-translocating membrane potential-generating system MpsC, and HTH ArsR-type DNA-binding domain: ALS74064.1 (Hypothetical protein); ALS74065.1 (Short-chain dehydrogenase); ALS76376.1 (Hypothetical protein); ALS76388.1 (Acetyltransferase); ALS76391.1 (Hypothetical protein); ALS76392.1 (ArsR family transcriptional regulator)
Mixed, incl. Uridylate kinase, and PDZ domain 6: pyrH (UMP kinase); frr (Ribosome recycling factor); ALS73752.1 (UDP pyrophosphate synthase); ALS73753.1 (Phosphatidate cytidylyltransferase); ALS73755.1 (RIP metalloprotease RseP)
Mixed, incl. Cobalamin binding, and Heme oxygenase (decyclizing) activity: ALS73977.1 (YqcI/YcgG family protein); ALS75811.1 (Hypothetical protein); ALS76579.1 (Antibiotic biosynthesis monooxygenase); ALS76580.1 (Hypothetical protein); ALS76581.1 (Hypothetical protein); ALS76582.1 (Hypothetical protein)
Mixed, incl. FTP domain, and O-Antigen ligase: ALS73938.1 (Hypothetical protein); ALS74132.1 (Flagellar biosynthesis protein FlgM); ALS74801.1 (Derived by automated computational analysis using gene prediction meth); ALS74996.1 (Nucleotidyltransferase); ALS75137.1 (GCN5 family acetyltransferase); ALS75773.1 (Bacillolysin); ALS76305.1 (Hypothetical protein); ALS76306.1 (O-antigen polymerase); ALS76307.1 (Hypothetical protein); ALS76308.1 (Murein biosynthesis protein MurJ); ALS76309.1 (Endonuclease); ALS76310.1 (Serine protease); ALS76311.1 (Hypothetical protein); ALS76312.1 (Hypothetical protein)
Mixed, incl. O-Antigen ligase, and GlcNAc-PI de-N-acetylase: ALS76305.1 (Hypothetical protein); ALS76306.1 (O-antigen polymerase); ALS76307.1 (Hypothetical protein); ALS76308.1 (Murein biosynthesis protein MurJ); ALS76310.1 (Serine protease); ALS76311.1 (Hypothetical protein); ALS76312.1 (Hypothetical protein)
Mixed, incl. FTP domain, and Nucleotidase activity: ALS73938.1 (Hypothetical protein); ALS74132.1 (Flagellar biosynthesis protein FlgM); ALS74801.1 (Derived by automated computational analysis using gene prediction meth); ALS74996.1 (Nucleotidyltransferase); ALS75137.1 (GCN5 family acetyltransferase); ALS75773.1 (Bacillolysin); ALS76309.1 (Endonuclease)
Mostly uncharacterized, incl. Microbody, and NADPH binding: fni (Type 2 isopentenyl-diphosphate Delta-isomerase); ALS74461.1 (Hypothetical protein); ALS74462.1 (Protein sapB); ALS74463.1 (Cation diffusion facilitator family transporter); ALS74625.1 (Choloylglycine hydrolase); ALS76983.1 (Carbonate dehydratase); ALS75616.1 (Methyltryptophan oxidase); ALS76074.1 (Hypothetical protein); ALS77089.1 (Polysaccharide biosynthesis protein); ALS76075.1 (Glycosyltransferase); ALS76076.1 (Hypothetical protein); ALS76077.1 (Class V aminotransferase); ALS76078.1 (D-3-phosphoglycerate dehydrogenase); ALS76658.1 (Sodium:proton antiporter); ALS76659.1 (Hypothetical protein)
Mixed, incl. Microbody, and NADPH binding: fni (Type 2 isopentenyl-diphosphate Delta-isomerase); ALS75616.1 (Methyltryptophan oxidase); ALS76074.1 (Hypothetical protein); ALS77089.1 (Polysaccharide biosynthesis protein); ALS76075.1 (Glycosyltransferase); ALS76076.1 (Hypothetical protein); ALS76077.1 (Class V aminotransferase); ALS76078.1 (D-3-phosphoglycerate dehydrogenase)
Mixed, incl. Peptidase C45, and Zinc ion transport: ALS74461.1 (Hypothetical protein); ALS74462.1 (Protein sapB); ALS74463.1 (Cation diffusion facilitator family transporter); ALS74625.1 (Choloylglycine hydrolase); ALS76983.1 (Carbonate dehydratase)
Mostly uncharacterized, incl. BioF2-like, acetyltransferase domain, and Helix_turn_helix multiple antibiotic resistance protein: ALS74272.1 (Pectate lyase); ALS75024.1 (Cation transporter); ALS75042.1 (Threonine aldolase); ALS75162.1 (Hypothetical protein); ALS75201.1 (Acetyltransferase); ALS75202.1 (Hypothetical protein); ALS75203.1 (Hypothetical protein); ALS75204.1 (MarR family transcriptional regulator); ALS75205.1 (Hypothetical protein); ALS75262.1 (Purine permease); ALS75550.1 (Alpha/beta hydrolase); ALS75786.1 (Hypothetical protein); ALS75787.1 (Hypothetical protein); ALS75788.1 (Hypothetical protein); ALS75790.1 (Hypothetical protein); ALS75791.1 (Hypothetical protein); ALS75792.1 (Hypothetical protein); ALS77065.1 (Hypothetical protein); ALS76122.1 (Hypothetical protein); ALS76180.1 (aminoacyl-tRNA deacylase); ALS76181.1 (Hypothetical protein); ALS76187.1 (Hypothetical protein); ALS76188.1 (Hypothetical protein); ALS76189.1 (8-amino-7-oxononanoate synthase); ALS76196.1 (UDP-glucose 4-epimerase); ALS76517.1 (Hypothetical protein); ALS76518.1 (Hypothetical protein); ALS76519.1 (Heme-degrading monooxygenase HmoB); ALS77116.1 (Acetyltransferase); ALS76520.1 (Acetyltransferase); ALS76521.1 (Acetyltransferase); ALS76562.1 (UV damage endonuclease UvdE)
Mixed, incl. BioF2-like, acetyltransferase domain, and Helix_turn_helix multiple antibiotic resistance protein: ALS74272.1 (Pectate lyase); ALS75024.1 (Cation transporter); ALS75042.1 (Threonine aldolase); ALS75162.1 (Hypothetical protein); ALS75201.1 (Acetyltransferase); ALS75202.1 (Hypothetical protein); ALS75203.1 (Hypothetical protein); ALS75204.1 (MarR family transcriptional regulator); ALS75205.1 (Hypothetical protein); ALS75262.1 (Purine permease); ALS75550.1 (Alpha/beta hydrolase); ALS76122.1 (Hypothetical protein); ALS76180.1 (aminoacyl-tRNA deacylase); ALS76181.1 (Hypothetical protein); ALS76187.1 (Hypothetical protein); ALS76188.1 (Hypothetical protein); ALS76189.1 (8-amino-7-oxononanoate synthase); ALS76196.1 (UDP-glucose 4-epimerase); ALS76517.1 (Hypothetical protein); ALS76518.1 (Hypothetical protein); ALS76519.1 (Heme-degrading monooxygenase HmoB); ALS77116.1 (Acetyltransferase); ALS76520.1 (Acetyltransferase); ALS76521.1 (Acetyltransferase); ALS76562.1 (UV damage endonuclease UvdE)
Mixed, incl. FemAB family, and Pectin lyase fold: ALS74272.1 (Pectate lyase); ALS75024.1 (Cation transporter); ALS75042.1 (Threonine aldolase); ALS75162.1 (Hypothetical protein); ALS75201.1 (Acetyltransferase); ALS75202.1 (Hypothetical protein); ALS75203.1 (Hypothetical protein); ALS75204.1 (MarR family transcriptional regulator); ALS75205.1 (Hypothetical protein); ALS75262.1 (Purine permease); ALS75550.1 (Alpha/beta hydrolase); ALS76122.1 (Hypothetical protein); ALS76519.1 (Heme-degrading monooxygenase HmoB); ALS77116.1 (Acetyltransferase); ALS76520.1 (Acetyltransferase); ALS76521.1 (Acetyltransferase); ALS76562.1 (UV damage endonuclease UvdE)
Mixed, incl. FemAB family, and Epoxide hydrolase-like: ALS75162.1 (Hypothetical protein); ALS75550.1 (Alpha/beta hydrolase); ALS76122.1 (Hypothetical protein); ALS76519.1 (Heme-degrading monooxygenase HmoB); ALS77116.1 (Acetyltransferase); ALS76520.1 (Acetyltransferase); ALS76521.1 (Acetyltransferase); ALS76562.1 (UV damage endonuclease UvdE)
Mixed, incl. RF-1 domain, and OBG-type guanine nucleotide-binding (G) domain: pth (peptidyl-tRNA hydrolase); ychF (GTP-binding protein); prfA (Peptide chain release factor 1); prmC (protein-(glutamine-N5) methyltransferase, release factor-specific); ALS76252.1 (tRNA threonylcarbamoyladenosine biosynthesis protein)
Mixed, incl. Membrane transport protein MMPL domain, and AI-2E family transporter: ALS75201.1 (Acetyltransferase); ALS75202.1 (Hypothetical protein); ALS75203.1 (Hypothetical protein); ALS75204.1 (MarR family transcriptional regulator); ALS75205.1 (Hypothetical protein)
Mixed, incl. Threonine catabolic process, and Aminoacyl-tRNA editing domain: ALS76180.1 (aminoacyl-tRNA deacylase); ALS76181.1 (Hypothetical protein); ALS76187.1 (Hypothetical protein); ALS76188.1 (Hypothetical protein); ALS76189.1 (8-amino-7-oxononanoate synthase); ALS76196.1 (UDP-glucose 4-epimerase)
Mixed, incl. Peptidase M20B, peptidase T-like, and L-glutamate import: ALS75786.1 (Hypothetical protein); ALS75787.1 (Hypothetical protein); ALS75788.1 (Hypothetical protein); ALS75790.1 (Hypothetical protein); ALS75791.1 (Hypothetical protein); ALS75792.1 (Hypothetical protein); ALS77065.1 (Hypothetical protein)
Mostly uncharacterized, incl. Vacuole, and Antiport: ALS74756.1 (Sodium:proton antiporter); ALS74757.1 (Hypothetical protein); ALS74758.1 (Capsular biosynthesis protein); ALS74759.1 (Hypothetical protein); ALS74941.1 (Hypothetical protein); ALS74942.1 (Hypothetical protein); ALS76157.1 (Diacylglycerol kinase); ALS76394.1 (Hypothetical protein); ALS76395.1 (Hypothetical protein); ALS76396.1 (Hypothetical protein); ALS76468.1 (Lipolytic protein G-D-S-L family); ALS76469.1 (Hypothetical protein); ALS76470.1 (Hypothetical protein); ALS76471.1 (Hypothetical protein)
Mixed, incl. Antiport, and Lysophospholipase activity: ALS74756.1 (Sodium:proton antiporter); ALS74757.1 (Hypothetical protein); ALS74758.1 (Capsular biosynthesis protein); ALS74759.1 (Hypothetical protein); ALS76468.1 (Lipolytic protein G-D-S-L family)
Mixed, incl. Vacuole, and Methylglyoxal synthase: ALS74941.1 (Hypothetical protein); ALS74942.1 (Hypothetical protein); ALS76157.1 (Diacylglycerol kinase); ALS76394.1 (Hypothetical protein); ALS76395.1 (Hypothetical protein); ALS76396.1 (Hypothetical protein)
Mixed, incl. Hexapeptide transferase, conserved site, and Alpha/Beta hydrolase fold: ALS75003.1 (Hypothetical protein); ALS75004.1 (Cytoplasmic protein); ALS75005.1 (Hypothetical protein); ALS75006.1 (Hypothetical protein); ALS75007.1 (Acetyltransferase)
tRNA aminoacylation: proS (proline--tRNA ligase); glyQS (glycine--tRNA ligase); alaS (alanine--tRNA ligase); aspS (aspartate--tRNA ligase); hisS (histidine--tRNA ligase); valS (valine--tRNA ligase); pheT (phenylalanine--tRNA ligase subunit beta); pheS (phenylalanine--tRNA ligase subunit alpha); tyrS (tyrosine--tRNA ligase); leuS (leucine--tRNA ligase); lysS (lysine--tRNA ligase); metG (methionine--tRNA ligase); serS (serine--tRNA ligase); tyrS-2 (tyrosine--tRNA ligase); ALS76158.1 (alanyl-tRNA editing protein); trpS (tryptophan--tRNA ligase); ileS (isoleucine--tRNA ligase)
Mostly uncharacterized, incl. Establishment of competence for transformation, and Triphosphoric monoester hydrolase activity: ALS73806.1 (Hypothetical protein); ALS73819.1 (Acetyltransferase); ALS76935.1 (Hypothetical protein); ALS73858.1 (Hypothetical protein); ALS73859.1 (Hypothetical protein); ALS73874.1 (Hypothetical protein); recU (Holliday junction resolvase RecU); ALS73883.1 (Cell division protein DivIVA); ALS73925.1 (Hypothetical protein); ALS73930.1 (GDSL family lipase); ALS73931.1 (Hypothetical protein); ALS73934.1 (Hypothetical protein); ALS73946.1 (Hypothetical protein); ALS73947.1 (Hypothetical protein); ALS73948.1 (Hypothetical protein); ALS73979.1 (Hypothetical protein); ALS74190.1 (Hypothetical protein); ALS74191.1 (Hypothetical protein); ALS74192.1 (5-formyltetrahydrofolate cyclo-ligase); ALS74253.1 (Hypothetical protein); ALS74276.1 (Hypothetical protein); ALS74323.1 (Hypothetical protein); ALS74396.1 (DNA methylase); ezrA (Selenide, water dikinase); ALS74420.1 (tRNA-binding protein); ALS74421.1 (Hypothetical protein); ALS74423.1 (Hypothetical protein); yjjX (NTPase); ALS74425.1 (Peptidase M28); ALS74426.1 (Peptidase M4); ALS74568.1 (Competence protein); ALS74585.1 (Protein EcsB); ALS74586.1 (Multidrug ABC transporter ATP-binding protein); ALS76977.1 (Protein hit); ALS74587.1 (Tryptophan transporter); prsA (Foldase); ALS74596.1 (Hypothetical protein); ALS74846.1 (Glycerol phosphate lipoteichoic acid synthase); ALS75050.1 (CAAX protease); ALS76210.1 (Hypothetical protein); ALS76211.1 (Hypothetical protein); rpoE (DNA-directed RNA polymerase subunit delta); ALS76270.1 (Hypothetical protein); ALS76273.1 (Hypothetical protein); ALS76439.1 (Hypothetical protein); spxA (ArsR family transcriptional regulator); mecA (Adaptor protein MecA); ALS76698.1 (Hypothetical protein); ALS76700.1 (Dithiol-disulfide isomerase); ALS76701.1 (Globin); ALS76702.1 (Adenylate cyclase); ALS76740.1 (Hypothetical protein); ALS76753.1 (Hypothetical protein); ALS76787.1 (Hypothetical protein); ALS76791.1 (Methylthioribose kinase)
Mostly uncharacterized, incl. Establishment of competence for transformation, and Triphosphoric monoester hydrolase activity: ALS73806.1 (Hypothetical protein); ALS73819.1 (Acetyltransferase); ALS76935.1 (Hypothetical protein); ALS73858.1 (Hypothetical protein); ALS73859.1 (Hypothetical protein); ALS73874.1 (Hypothetical protein); recU (Holliday junction resolvase RecU); ALS73883.1 (Cell division protein DivIVA); ALS73925.1 (Hypothetical protein); ALS73930.1 (GDSL family lipase); ALS73931.1 (Hypothetical protein); ALS73934.1 (Hypothetical protein); ALS73946.1 (Hypothetical protein); ALS73947.1 (Hypothetical protein); ALS73948.1 (Hypothetical protein); ALS73979.1 (Hypothetical protein); ALS74190.1 (Hypothetical protein); ALS74191.1 (Hypothetical protein); ALS74192.1 (5-formyltetrahydrofolate cyclo-ligase); ALS74253.1 (Hypothetical protein); ALS74276.1 (Hypothetical protein); ALS74323.1 (Hypothetical protein); ALS74396.1 (DNA methylase); ezrA (Selenide, water dikinase); ALS74426.1 (Peptidase M4); ALS74568.1 (Competence protein); ALS74587.1 (Tryptophan transporter); ALS74596.1 (Hypothetical protein); ALS74846.1 (Glycerol phosphate lipoteichoic acid synthase); ALS75050.1 (CAAX protease); ALS76210.1 (Hypothetical protein); ALS76211.1 (Hypothetical protein); rpoE (DNA-directed RNA polymerase subunit delta); ALS76270.1 (Hypothetical protein); ALS76273.1 (Hypothetical protein); ALS76439.1 (Hypothetical protein); spxA (ArsR family transcriptional regulator); mecA (Adaptor protein MecA); ALS76698.1 (Hypothetical protein); ALS76700.1 (Dithiol-disulfide isomerase); ALS76701.1 (Globin); ALS76702.1 (Adenylate cyclase); ALS76740.1 (Hypothetical protein); ALS76753.1 (Hypothetical protein); ALS76787.1 (Hypothetical protein); ALS76791.1 (Methylthioribose kinase)
Mixed, incl. Establishment of competence for transformation, and Lysophospholipase activity: ALS73819.1 (Acetyltransferase); ALS76935.1 (Hypothetical protein); ALS73858.1 (Hypothetical protein); ALS73859.1 (Hypothetical protein); ALS73874.1 (Hypothetical protein); ALS73925.1 (Hypothetical protein); ALS73930.1 (GDSL family lipase); ALS73931.1 (Hypothetical protein); ALS73934.1 (Hypothetical protein); ALS73946.1 (Hypothetical protein); ALS73947.1 (Hypothetical protein); ALS73948.1 (Hypothetical protein); ALS73979.1 (Hypothetical protein); ALS74253.1 (Hypothetical protein); ALS74276.1 (Hypothetical protein); ALS74323.1 (Hypothetical protein); ALS74396.1 (DNA methylase); ALS74426.1 (Peptidase M4); ALS74568.1 (Competence protein); ALS74587.1 (Tryptophan transporter); ALS74596.1 (Hypothetical protein); ALS74846.1 (Glycerol phosphate lipoteichoic acid synthase); ALS75050.1 (CAAX protease); ALS76270.1 (Hypothetical protein); ALS76273.1 (Hypothetical protein); ALS76439.1 (Hypothetical protein); ALS76698.1 (Hypothetical protein); ALS76740.1 (Hypothetical protein); ALS76787.1 (Hypothetical protein); ALS76791.1 (Methylthioribose kinase)
